Multi-process regulation > G-protein-dependent signalling > heterotrimeric G-protein complex > canonical component alpha (GPA)
Trifolium pratense, MapMan bin assignment (PLAZA 5.0)

Identifier: 27.9.2.1
Parent bin: Multi-process regulation > G-protein-dependent signalling > heterotrimeric G-protein complex

Genes assigned to this bin (2):
- TPR.G13082
- TPR.G3524
